# Cellular respiration > tricarboxylic acid cycle > succinate dehydrogenase complex > assembly > flavinylation factor *(SDHAF2)

Organism: Solanum tuberosum
Source: MapMan bin assignment (Mercator4 v7, UniTato)

Genes assigned to this bin (1):
- Soltu.DM.03G032370

Identifier: 2.3.6.2.2
Parent bin: Cellular respiration > tricarboxylic acid cycle > succinate dehydrogenase complex > assembly
